N-acetylmuramate degradation in Enterococcus florum

Class: Amino-sugar metabolism. Proteins placed by automatic annotation (unreviewed entries).

Member: N-acetylmuramic acid 6-phosphate etherase (EC 4.2.1.126). Genes: murQ2 (NRIC_28240, A0A4P5PP83)
  N-acetyl-D-muramate 6-phosphate + H2O = N-acetyl-D-glucosamine 6-phosphate + (R)-lactate [RHEA:26410]
